One subsystem of EMBL GEMs Xanthomarina gelatinilytica AK20, a genome-scale metabolic model of Xanthomarina gelatinilytica AK20: 3 reactions and 1 gene.
The model file names no subsystems; reactions are grouped by the subsystem or pathway that their identifiers have in BiGG, VMH, KEGG or MetaCyc, so a group may be only a fragment of its pathway.

1. Mevalonate kinase  atp, EC 2.7.1.36
   ATP + R Mevalonate -> ADP + H+ + R 5 Phosphomevalonate  (cytosol)

2. Phosphomevalonate kinase, EC 2.7.4.2
   ATP + R 5 Phosphomevalonate -> ADP + R 5 Diphosphomevalonate  (cytosol)

3. Diphosphomevalonate decarboxylase, EC 4.1.1.33
   ATP + R 5 Diphosphomevalonate -> ADP + CO2 + Isopentenyl diphosphate + Phosphate  (cytosol)
   Genes: D778_RS06635 [WP_007648939_1]

Subsystem: Sterol Biosynthesis